Phenylalanine metabolism - Acetobacter pasteurianus IFO 3283-07
KEGG pathway apu00360
Organism: Acetobacter pasteurianus IFO 3283-07 (Prokaryotes > Bacteria > Alphaproteobacteria > Acetobacter)
Genes are placed on KEGG's reference pathway by orthology. The organism may not use every step.
Class: Metabolism > Amino acid metabolism

Reactions
- Phenylpyruvate <=> L-Phenylalanine. L-Phenylalanine + 2-Oxoglutarate <=> Phenylpyruvate + L-Glutamate (R00694, EC 2.6.1.1, 2.6.1.9). Catalysed by aspartate aminotransferase: APA07_19530, APA07_19540, APA07_20750; histidinol-phosphate aminotransferase: APA07_23090.
- D-Phenylalanine => Phenylpyruvate. D-Phenylalanine + H2O + Quinone <=> Phenylpyruvate + Ammonia + Hydroquinone (R01374, EC 1.4.5.1). Catalysed by D-amino-acid dehydrogenase: APA07_06230, APA07_24980.
- Phenylacetaldehyde <=> Phenylacetic acid. Phenylacetaldehyde + NAD+ + H2O <=> Phenylacetic acid + NADH + H+ (R02536, EC 1.2.1.39). Catalysed by phenylacetaldehyde dehydrogenase: APA07_22090.
- L-Phenylalanine => Phenethylamine. L-Phenylalanine <=> Phenethylamine + CO2 (R00699, EC 4.1.1.28). Catalysed by aromatic-L-amino-acid/L-tryptophan decarboxylase: APA07_11090.

Compounds on the reference map, across all species
Pyruvate; Acetyl-CoA; Succinate; L-Phenylalanine; L-Tyrosine; Acetaldehyde; Succinyl-CoA; Fumarate; Phenylpyruvate; trans-Cinnamate; Benzoyl-CoA; Phenylacetyl-CoA; 2-Hydroxy-2,4-pentadienoate; Phenylacetaldehyde; 4-Hydroxyphenylacetate; 3-(2-Hydroxyphenyl)propanoate; trans-2-Hydroxycinnamate; alpha-Oxo-benzeneacetic acid; 3-Oxoadipyl-CoA; D-Phenylalanine; 2-Phenylacetamide; 2-Hydroxy-3-phenylpropenoate; N-Acetyl-L-phenylalanine; 4-Hydroxy-2-oxopentanoate; 3-(2,3-Dihydroxyphenyl)propanoate; Phenylacetylglutamine; 2-Hydroxy-6-oxonona-2,4-diene-1,9-dioate; Phenethylamine; 3-Hydroxyphenylacetate; Phenylacetylglycine; Phenyllactate; Phenylpropanoate; 2-Hydroxyphenylacetate; Phenylethyl alcohol; 2,6-Dihydroxyphenylacetate; Phenylacetic acid; 3-(3-Hydroxyphenyl)propanoic acid; cis-3-(Carboxy-ethyl)-3,5-cyclo-hexadiene-1,2-diol; trans-3-Hydroxycinnamate; cis-3-(3-Carboxyethenyl)-3,5-cyclohexadiene-1,2-diol; trans-2,3-Dihydroxycinnamate; 2-Hydroxy-6-ketononatrienedioate; 5-Carboxy-2-pentenoyl-CoA; (3S)-3-Hydroxyadipyl-CoA; Phenylglyoxylyl-CoA; 3-Oxo-5,6-dehydrosuberyl-CoA; 3-Oxo-5,6-dehydrosuberyl-CoA semialdehyde; 2-Oxepin-2(3H)-ylideneacetyl-CoA; 2-(1,2-Epoxy-1,2-dihydrophenyl)acetyl-CoA; Polyporic acid

Related pathways
- Glycolysis / Gluconeogenesis; Citrate cycle (TCA cycle); Tyrosine metabolism; Phenylalanine, tyrosine and tryptophan biosynthesis; Styrene degradation
